Organism: Methanobrevibacter gottschalkii DSM 11977. Proteins placed by automatic annotation (unreviewed entries).

Sub-pathway: L-ornithine and N-acetyl-L-glutamate from L-glutamate and N(2)-acetyl-L-ornithine (cyclic)
Step 1 of 1: glutamate N-acetyltransferase (EC 2.3.1.35). Genes: argJ (EDC42_1855, A0A3N5C209)
  N(2)-acetyl-L-ornithine + L-glutamate = N-acetyl-L-glutamate + L-ornithine [RHEA:15349]

Sub-pathway: N(2)-acetyl-L-ornithine from L-glutamate
Step 2 of 4: acetylglutamate kinase (EC 2.7.2.8). Genes: argB (EDC42_1873, A0A3N5BKM4)
  N-acetyl-L-glutamate + ATP = N-acetyl-L-glutamyl 5-phosphate + ADP [RHEA:14629]
Step 3 of 4: N-acetyl-gamma-glutamyl-phosphate reductase (EC 1.2.1.38). Genes: argC (EDC42_0828, A0A3N5C5A1)
  N-acetyl-L-glutamate 5-semialdehyde + phosphate + NADP(+) = N-acetyl-L-glutamyl 5-phosphate + NADPH + H(+) [RHEA:21588]
Step 4 of 4: acetylornithine transaminase (EC 2.6.1.11). Genes: argD (EDC42_0493, A0A3N5B6E6)
  N(2)-acetyl-L-ornithine + 2-oxoglutarate = N-acetyl-L-glutamate 5-semialdehyde + L-glutamate [RHEA:18049]

Sub-pathway: carbamoyl phosphate from bicarbonate
Step 1 of 1: carbamoyl-phosphate synthase (glutamine-hydrolyzing) (EC 6.3.5.5). Genes: carA (EDC42_1780, A0A3N5C2U6)
  hydrogencarbonate + L-glutamine + 2 ATP + H2O = carbamoyl phosphate + L-glutamate + 2 ADP + phosphate + 2 H(+) [RHEA:18633]
  L-glutamine + H2O = L-glutamate + NH4(+) [RHEA:15889]
Step 1 of 1: carbamoyl-phosphate synthase (glutamine-hydrolyzing) (EC 6.3.5.5); carbamoyl-phosphate synthase (ammonia) (EC 6.3.4.16). Genes: carB (EDC42_1779, A0A3N5B4N5)
  hydrogencarbonate + L-glutamine + 2 ATP + H2O = carbamoyl phosphate + L-glutamate + 2 ADP + phosphate + 2 H(+) [RHEA:18633]
  hydrogencarbonate + NH4(+) + 2 ATP = carbamoyl phosphate + 2 ADP + phosphate + 2 H(+) [RHEA:18029]

Sub-pathway: L-arginine from L-ornithine and carbamoyl phosphate
Step 2 of 3: argininosuccinate synthase (EC 6.3.4.5). Genes: argG (EDC42_0225, A0A3N5BZX4)
  L-citrulline + L-aspartate + ATP = 2-(N(omega)-L-arginino)succinate + AMP + diphosphate + H(+) [RHEA:10932]
Step 3 of 3: argininosuccinate lyase (EC 4.3.2.1). Genes: argH (EDC42_1533, A0A3N5B003)
  2-(N(omega)-L-arginino)succinate = fumarate + L-arginine [RHEA:24020]

Pathway: L-arginine biosynthesis (amino-acid biosynthesis) in Methanobrevibacter gottschalkii DSM 11977.
